# RNA polymerase - Vagococcus coleopterorum
KEGG pathway vah03020
Organism: Vagococcus coleopterorum (Prokaryotes > Bacteria > Bacilli > Vagococcus)
The steps and any description are KEGG's general ones. This genome's genes are matched to them by orthology.
Only part of this genome's gene assignments is listed here.
Class: Genetic Information Processing > Transcription

[Genes]
- G7081_01885: DNA-directed RNA polymerase subunit alpha [K03040; EC 2.7.7.6]
- rpoB (G7081_01385): DNA-directed RNA polymerase subunit beta [K03043; EC 2.7.7.6]
- rpoC (G7081_01380): DNA-directed RNA polymerase subunit beta' [K03046; EC 2.7.7.6]
- rpoE (G7081_04090): DNA-directed RNA polymerase subunit delta [K03048]
- G7081_03155: DNA-directed RNA polymerase subunit omega [K03060; EC 2.7.7.6]
